Mitochondrial fatty acid beta-oxidation in Thinocorus orbignyianus

Class: Lipid metabolism. Proteins placed by automatic annotation (unreviewed entries).

Member: long-chain-acyl-CoA dehydrogenase (EC 1.3.8.8). Genes: Acadl (THIORB_R00584, A0A7L1XMY7)
  hexanoyl-CoA + oxidized [electron-transfer flavoprotein] + H(+) = (2E)-hexenoyl-CoA + reduced [electron-transfer flavoprotein] [RHEA:43464]
  tetradecanoyl-CoA + oxidized [electron-transfer flavoprotein] + H(+) = (2E)-tetradecenoyl-CoA + reduced [electron-transfer flavoprotein] [RHEA:47316]
  oxidized [electron-transfer flavoprotein] + hexadecanoyl-CoA + H(+) = (2E)-hexadecenoyl-CoA + reduced [electron-transfer flavoprotein] [RHEA:43448]
  dodecanoyl-CoA + oxidized [electron-transfer flavoprotein] + H(+) = (2E)-dodecenoyl-CoA + reduced [electron-transfer flavoprotein] [RHEA:47296]
  decanoyl-CoA + oxidized [electron-transfer flavoprotein] + H(+) = (2E)-decenoyl-CoA + reduced [electron-transfer flavoprotein] [RHEA:48176]
  octanoyl-CoA + oxidized [electron-transfer flavoprotein] + H(+) = (2E)-octenoyl-CoA + reduced [electron-transfer flavoprotein] [RHEA:48180]
  eicosanoyl-CoA + oxidized [electron-transfer flavoprotein] + H(+) = (2E)-eicosenoyl-CoA + reduced [electron-transfer flavoprotein] [RHEA:47236]
  oxidized [electron-transfer flavoprotein] + (9Z)-octadecenoyl-CoA + H(+) = (2E,9Z)-octadecadienoyl-CoA + reduced [electron-transfer flavoprotein] [RHEA:47300]
  a long-chain 2,3-saturated fatty acyl-CoA + oxidized [electron-transfer flavoprotein] + H(+) = a long-chain (2E)-enoyl-CoA + reduced [electron-transfer flavoprotein] [RHEA:17721]
  octadecanoyl-CoA + oxidized [electron-transfer flavoprotein] + H(+) = (2E)-octadecenoyl-CoA + reduced [electron-transfer flavoprotein] [RHEA:47240]
  docosanoyl-CoA + oxidized [electron-transfer flavoprotein] + H(+) = (2E)-docosenoyl-CoA + reduced [electron-transfer flavoprotein] [RHEA:47228]
  (5Z)-tetradecenoyl-CoA + oxidized [electron-transfer flavoprotein] + H(+) = (2E,5Z)-tetradecadienoyl-CoA + reduced [electron-transfer flavoprotein] [RHEA:47448]
  tetracosanoyl-CoA + oxidized [electron-transfer flavoprotein] + H(+) = (2E)-tetracosenoyl-CoA + reduced [electron-transfer flavoprotein] [RHEA:47232]
